Oxidative Phosphorylation in Thermomonospora curvata DSM 43183
Subsystem of EMBL GEMs Thermomonospora curvata DSM 43183, a genome-scale metabolic model of Thermomonospora curvata DSM 43183. It holds 19 reactions and 44 genes.
The model file names no subsystems; reactions are grouped by the subsystem or pathway that their identifiers have in BiGG, VMH, KEGG or MetaCyc, so a group may be only a fragment of its pathway.

1. Cytochrome oxidase bd (ubiquinol-8: 2 protons) (periplasm)
   2 H+ [cytosol] + 0.5 O2 [cytosol] + Ubiquinol-8 [cytosol] → H2O [cytosol] + Ubiquinone-8 [cytosol] + 2 H+ [periplasm]
   Genes: WP_012855042.1 and WP_012855043.1

2. Formate dehydrogenase (quinone-8: 2 protons), EC 1.2.2.1
   Formate [cytosol] + 3 H+ [cytosol] + Ubiquinone-8 [cytosol] → CO2 [cytosol] + Ubiquinol-8 [cytosol] + 2 H+ [extracellular space]
   Genes: WP_012852537.1

3. Glucose dehydrogenase (ubiquinone-8 as acceptor) (periplasm)
   Ubiquinone-8 [cytosol] + D-Glucose [periplasm] + H2O [periplasm] → Ubiquinol-8 [cytosol] + D-Gluconate [periplasm] + H+ [periplasm]
   Genes: WP_012853876.1

4. L-Lactate dehydrogenase (ubiquinone), EC 1.1.2.3
   L-Lactate + Ubiquinone-8 → Pyruvate + Ubiquinol-8  (cytosol)
   Genes: WP_012851979.1 or (WP_012852350.1 and WP_012852772.1 and WP_041439484.1) or (WP_012852770.1 and WP_012852772.1 and WP_041439484.1)

5. NADH2r
   H+ + NADH + Ubiquinone → NAD+ + Ubiquinol  (cytosol)
   Genes: WP_012854715.1 and WP_012854716.1 and WP_012854717.1 and WP_012854718.1 and WP_012854719.1 and WP_012854720.1 and WP_012854721.1 and WP_012854723.1 and WP_012854724.1 and WP_012854725.1 and WP_012854726.1 and WP_012854727.1 and WP_012854728.1 and WP_012855005.1

6. NADH dehydrogenase (ubiquinone-8 )
   H+ + NADH + Ubiquinone-8 → NAD+ + Ubiquinol-8  (cytosol)
   Genes: WP_012851411.1 or (WP_012854715.1 and WP_012854716.1 and WP_012854717.1 and WP_012854718.1 and WP_012854719.1 and WP_012854720.1 and WP_012854721.1 and WP_012854723.1 and WP_012854724.1 and WP_012854725.1 and WP_012854726.1 and WP_012854727.1 and WP_012854728.1 and WP_012855005.1)

7. NADPH Quinone Reductase (Ubiquinone-8)
   H+ + NADPH + Ubiquinone-8 → NADP+ + Ubiquinol-8  (cytosol)
   Genes: WP_012852442.1

8. NAD transhydrogenase, EC 1.6.1.3
   NAD+ + NADPH → NADH + NADP+  (cytosol)
   Genes: WP_012852398.1

9. Nitrite Reductase (NADH), EC 1.7.1.4
   5 H+ + 3 NADH + Nitrite → 2 H2O + 3 NAD+ + Ammonium  (cytosol)
   Genes: (WP_012852760.1 and WP_012853829.1) or (WP_012852146.1 and WP_012852758.1 and WP_012852759.1)

10. QRr
   H+ + NADPH + Ubiquinone → NADP+ + Ubiquinol  (cytosol)
   Genes: WP_041440375.1

11. Thioredoxin reductase (NADPH), EC 1.8.1.9
   H+ + NADPH + Oxidized thioredoxin → NADP+ + Reduced thioredoxin  (cytosol)
   Genes: WP_012852975.1 or WP_012855256.1

12. CYO1a
   2 H+ [cytosol] + 2 Ferricytochrome c [cytosol] + Ubiquinol [cytosol] → 2 H+ [extracellular space] + 2 Ferrocytochrome c C42H53FeN8O6S2 [cytosol] + Ubiquinone [cytosol]
   Genes: WP_012853386.1 and WP_012853387.1 and WP_012853388.1

13. CYO1b
   0.5 O2 + 2 Ferrocytochrome c C42H53FeN8O6S2 → H2O + 2 Ferricytochrome c  (cytosol)
   Genes: WP_012852565.1 and WP_012853389.1 and WP_012853403.1 and WP_012853404.1

14. Cytochrome oxidase bd (menaquinol-8: 2 protons) (periplasm)
   2 H+ [cytosol] + Menaquinol 8 [cytosol] + 0.5 O2 [cytosol] → H2O [cytosol] + Menaquinone 8 [cytosol] + 2 H+ [periplasm]
   Genes: (WP_012855042.1 and WP_012855043.1) or (WP_012850738.1 and WP_012850740.1 and WP_012855042.1 and WP_012855043.1)

15. L-Lactate dehydrogenase (menaquinone), EC 1.1.2.3
   L-Lactate + Menaquinone 8 → Menaquinol 8 + Pyruvate  (cytosol)
   Genes: WP_012851979.1 or (WP_012852350.1 and WP_012852772.1 and WP_041439484.1) or (WP_012852770.1 and WP_012852772.1 and WP_041439484.1)

16. NADH dehydrogenase (menaquinone-8 & 0 protons)
   H+ + Menaquinone 8 + NADH → Menaquinol 8 + NAD+  (cytosol)
   Genes: WP_012850533.1 or (WP_012854715.1 and WP_012854716.1 and WP_012854717.1 and WP_012854718.1 and WP_012854719.1 and WP_012854720.1 and WP_012854721.1 and WP_012854723.1 and WP_012854724.1 and WP_012854725.1 and WP_012854726.1 and WP_012854727.1 and WP_012854728.1 and WP_012855005.1)

17. NADPH Quinone Reductase (Menaquinone-8)
   H+ + Menaquinone 8 + NADPH → Menaquinol 8 + NADP+  (cytosol)
   Genes: WP_012850533.1

18. Dimethyl sulfoxide reductase (Demethylmenaquinol 8)
   2-Demethylmenaquinol 8 [cytosol] + Dimethyl sulfoxide [extracellular space] → 2-Demethylmenaquinone 8 [cytosol] + Dimethyl sulfide [extracellular space] + H2O [extracellular space]

19. NADH dehydrogenase (demethylmenaquinone-8 & 0 protons)
   2-Demethylmenaquinone 8 + H+ + NADH → 2-Demethylmenaquinol 8 + NAD+  (cytosol)
   Genes: WP_012854715.1 and WP_012854716.1 and WP_012854717.1 and WP_012854718.1 and WP_012854719.1 and WP_012854720.1 and WP_012854721.1 and WP_012854723.1 and WP_012854724.1 and WP_012854725.1 and WP_012854726.1 and WP_012854727.1 and WP_012854728.1 and WP_012855005.1